Organism: Populus trichocarpa
Source: PlantGSEA

Genes (1):
Potri.018G126300

Gene set: KEGG_TELOMERE-ASSOCIATED_PROTEIN_RIF1
telomere-associated protein RIF1
